A KEGG organism pathway
Organism: Leopardus geoffroyi (Geoffroy's cat) (Eukaryotes > Animals > Mammals > Carnivora)
Projected from a reference pathway through KEGG orthologs, so not all of it need apply to this organism.

## Interactions and regulation (reference wiring, genes placed by orthology)
* Key: -> activation, -| inhibition, => induced expression, =| repressed expression, --- binding, -+- dissociation, ..> indirect effect, -/- lost interaction, ... state change.
* ABL1/BCR -> GRB2; STAT5B/123603732 [STAT5A]
* ABL1/BCR -> the complex of CRKL/CRK + CBL; SHC1 group (SHC1, SHC2, SHC3, SHC4) (phosphorylation)
* ABL1/BCR ..> MYC
* the complex of CRKL/CRK + CBL -> PIK3CD group (PIK3CD, PIK3CA, PIK3CB, PIK3R1, PIK3R2, 123597809 [PIK3R1_2_3])
* PIK3CD group is linked to AKT2/AKT1/AKT3 via Phosphatidylinositol-3,4,5-trisphosphate
* AKT2/AKT1/AKT3 -> CHUK/IKBKB/IKBKG; MDM2 (phosphorylation)
* AKT2/AKT1/AKT3 -| BAD; CDKN1B (phosphorylation)
* BAD -| BCL2L1
* CHUK/IKBKB/IKBKG phosphorylates NFKBIA
* MDM2 -| TP53
* GRB2 -> GAB2; SOS1/SOS2
* GAB2 -> PIK3CD group; PTPN11/123596990 [PTPN11]
* SOS1/SOS2 -> HRAS/KRAS/NRAS
* HRAS/KRAS/NRAS -> BRAF/RAF1/ARAF
* BRAF/RAF1/ARAF -> MAP2K1/MAP2K2 (phosphorylation)
* MAP2K1/MAP2K2 -> MAPK1/MAPK3 (phosphorylation)
* STAT5B/123603732 [STAT5A] => BCL2L1
* NFKB1/RELA -+- NFKBIA
* 123593681 [CDKN2A] -/- MDM2
* TP53 => CDKN1A
* CDKN1A -| the complex of CDK4/CDK6 + CCND1
* the complex of CDK4/CDK6 + CCND1 phosphorylates RB1
* 123593681 [CDKN2A] -/- the complex of CDK4/CDK6 + CCND1
* TP53 -/- CDKN1A; GADD45G/GADD45A/GADD45B; BAX; BAK1; DDB2; POLK
* E2F1/E2F2/E2F3 -+- RB1
* TGFB1/TGFB2/TGFB3 -> the complex of TGFBR2 + TGFBR1
* the complex of TGFBR2 + TGFBR1 -> SMAD3 (phosphorylation)
* SMAD4 --- SMAD3
* MECOM -> the complex of HDAC1/HDAC2 + CTBP2/CTBP1
* MECOM/RUNX1 -> the complex of HDAC1/HDAC2 + CTBP2/CTBP1

## Genes
* PIK3CD (123599786): phosphatidylinositol-4,5-bisphosphate 3-kinase catalytic subunit alpha/beta/delta [K00922; EC 2.7.1.153]
* PIK3CA (123611221): phosphatidylinositol-4,5-bisphosphate 3-kinase catalytic subunit alpha/beta/delta [K00922; EC 2.7.1.153]
* PIK3CB (123611503): phosphatidylinositol-4,5-bisphosphate 3-kinase catalytic subunit alpha/beta/delta [K00922; EC 2.7.1.153]
* CDK4 (123591923): cyclin-dependent kinase 4 [K02089; EC 2.7.11.22]
* CDK6 (123606425): cyclin-dependent kinase 6 [K02091; EC 2.7.11.22]
* BAD (123601897): Bcl-2-antagonist of cell death [K02158]
* BAX (123578070): apoptosis regulator BAX [K02159]
* NFKB1 (123594761): nuclear factor NF-kappa-B p105 subunit [K02580]
* 123597809: phosphoinositide-3-kinase regulatory subunit alpha/beta/delta [K02649]
* PIK3R1 (123606583): phosphoinositide-3-kinase regulatory subunit alpha/beta/delta [K02649]
* PIK3R2 (123607407): phosphoinositide-3-kinase regulatory subunit alpha/beta/delta [K02649]
* HRAS (123602147): GTPase HRas [K02833]
* SOS1 (123581212): son of sevenless [K03099]
* SOS2 (123583804): son of sevenless [K03099]
* POLK (123606917): DNA polymerase kappa [K03511; EC 2.7.7.7]
* GRB2 (123604564): growth factor receptor-bound protein 2 [K04364]
* BRAF (123606964): B-Raf proto-oncogene serine/threonine-protein kinase [K04365; EC 2.7.11.1]
* RAF1 (123605995): RAF proto-oncogene serine/threonine-protein kinase [K04366; EC 2.7.11.1]
* MAP2K1 (123582852): mitogen-activated protein kinase kinase 1 [K04368; EC 2.7.12.2]
* MAP2K2 (123605114): mitogen-activated protein kinase kinase 2 [K04369; EC 2.7.12.2]
* MAPK1 (123587689): mitogen-activated protein kinase 1/3 [K04371; EC 2.7.11.24]
* MAPK3 (123589819): mitogen-activated protein kinase 1/3 [K04371; EC 2.7.11.24]
* MYC (123585460): Myc proto-oncogene protein [K04377]
* TGFBR2 (123575738): TGF-beta receptor type-2 [K04388; EC 2.7.11.30]
* GADD45G (123593007): growth arrest and DNA-damage-inducible protein [K04402]
* GADD45A (123598041): growth arrest and DNA-damage-inducible protein [K04402]
* GADD45B (123605061): growth arrest and DNA-damage-inducible protein [K04402]
* CRKL (123587674): C-crk adapter molecule crk [K04438]
* CRK (123604418): C-crk adapter molecule crk [K04438]
* TP53 (123604339): tumor protein p53 [K04451]
* AKT2 (123578945): RAC serine/threonine-protein kinase [K04456; EC 2.7.11.1]
* AKT1 (123584351): RAC serine/threonine-protein kinase [K04456; EC 2.7.11.1]
* AKT3 (123585219): RAC serine/threonine-protein kinase [K04456; EC 2.7.11.1]
* MECOM (123611275): [histone H3]-lysine9 N-methyltransferase (ecotropic virus integration site 1 protein) [K04462; EC 2.1.1.367]
* CHUK (123576947): inhibitor of nuclear factor kappa-B kinase subunit alpha [K04467; EC 2.7.11.10]
* CTBP2 (123577187): C-terminal binding protein [K04496; EC 1.1.1.428]
* CTBP1 (123596293): C-terminal binding protein [K04496; EC 1.1.1.428]
* SMAD4 (123587753): mothers against decapentaplegic homolog 4 [K04501]
* CCND1 (123602056): G1/S-specific cyclin-D1 [K04503]
* BCL2L1 (123580336): Bcl-2-like 1 (apoptosis regulator Bcl-X) [K04570]
* TGFBR1 (123593851): TGF-beta receptor type-1 [K04674; EC 2.7.11.30]
* CBL (123600780): E3 ubiquitin-protein ligase CBL [K04707; EC 2.3.2.27]
* NFKBIA (123583563): NF-kappa-B inhibitor alpha [K04734]
* RELA (123602296): transcription factor p65 [K04735]
* HDAC1 (123597533): histone deacetylase 1/2 [K06067; EC 3.5.1.98]
* HDAC2 (123608888): histone deacetylase 1/2 [K06067; EC 3.5.1.98]
* SHC1 (123586715): SHC-transforming protein 1 [K06279]
* RB1 (123597328): retinoblastoma-associated protein [K06618]
* ABL1 (123593207): abelson tyrosine-protein kinase 1 [K06619; EC 2.7.10.2]
* E2F3 (123607971): transcription factor E2F3 [K06620]
* 123593681: cyclin-dependent kinase inhibitor 2A [K06621]
* CDKN1B (123591349): cyclin-dependent kinase inhibitor 1B [K06624]
* CDKN1A (123608290): cyclin-dependent kinase inhibitor 1A [K06625]
* MDM2 (123591363): E3 ubiquitin-protein ligase Mdm2 [K06643; EC 2.3.2.27]
* IKBKB (123588320): inhibitor of nuclear factor kappa-B kinase subunit beta [K07209; EC 2.7.11.10]
* IKBKG (123594797): inhibitor of nuclear factor kappa-B kinase subunit gamma [K07210]
* PTPN11 (123588275): tyrosine-protein phosphatase non-receptor type 11 [K07293; EC 3.1.3.48]
* 123596990: tyrosine-protein phosphatase non-receptor type 11 [K07293; EC 3.1.3.48]
* KRAS (123591324): GTPase KRas [K07827]
* NRAS (123598503): GTPase NRas [K07828]
* GAB2 (123601101): GRB2-associated-binding protein 2 [K08091]
* RUNX1 (123610604): runt-related transcription factor 1 [K08367]
* ARAF (123595376): A-Raf proto-oncogene serine/threonine-protein kinase [K08845; EC 2.7.11.1]
* BCR (123588281): breakpoint cluster region protein [K08878; EC 2.7.11.1]
* E2F2 (123597367): transcription factor E2F2 [K09389]
* DDB2 (123601655): DNA damage-binding protein 2 [K10140]
* 123603732: signal transducer and activator of transcription 5A [K11223]
* STAT5B (123603731): signal transducer and activator of transcription 5B [K11224]
* TGFB1 (123578892): transforming growth factor beta-1 [K13375]
* TGFB2 (123586509): transforming growth factor beta-2 [K13376]
* TGFB3 (123584103): transforming growth factor beta-3 [K13377]
* BAK1 (123608251): Bcl-2 homologous antagonist/killer [K14021]
* SHC2 (123604940): SHC-transforming protein 2 [K17447]
* SHC3 (123592464): SHC-transforming protein 3 [K17448]
* SHC4 (123583052): SHC-transforming protein 4 [K17449]
* E2F1 (123580295): transcription factor E2F1 [K17454]
* SMAD3 (123582836): mothers against decapentaplegic homolog 3 [K23605]

Name of this pathway: Chronic myeloid leukemia - Leopardus geoffroyi (Geoffroy's cat)
KEGG pathway lgf05220
Class: Human Diseases > Cancer: specific types
